Peptidoglycan biosynthesis in Agreia sp. Leaf335
Subsystem of Agreia_sp__Leaf335_SEED_model (roschlec/phdproject), a genome-scale metabolic model of Agreia sp. Leaf335. It holds 7 reactions and 6 genes.
The model file names no subsystems; reactions are grouped by the subsystem or pathway that their identifiers have in BiGG, VMH, KEGG or MetaCyc, so a group may be only a fragment of its pathway.

- ATP + L-Lysine + UDP-N-acetylmuramoyl-L-alanyl-D-glutamate <=> ADP + Phosphate + H+ + UDP-N-acetylmuramoyl-L-alanyl-D-glutamyl-L-lysine in the cytosol_0. UDP N acetylmuramoyl L alanyl D glutamate L lysine gamma ligase ADP forming (EC 6.3.2.7), encoded by fig|1736340.4.peg.2871.
- H2O + Bactoprenyl diphosphate => Phosphate + 2 H+ + Undecaprenylphosphate in the cytosol_0. Undecaprenyl-diphosphate phosphohydrolase (EC 3.6.1.27), encoded by fig|1736340.4.peg.1283.
- Undecaprenylphosphate + UDPMurAc(oyl-L-Ala-D-gamma-Glu-L-Lys-D-Ala-D-Ala) <=> UMP + MurAc(oyl-L-Ala-D-gamma-Glu-L-Lys-D-Ala-D-Ala)-diphospho- undecaprenol in the cytosol_0. UDPMurAcoyl L Ala D gamma Glu L Lys D Ala D Ala undecaprenyl phosphate phospho N acetylmuramoyl pentapeptide transferase (EC 2.7.8.13), encoded by fig|1736340.4.peg.1228.
- Undecaprenylphosphate + UDP-N-acetylmuramoyl-L-alanyl-D-glutamyl-6-carboxy-L-lysyl-D-alanyl- D-alanine <=> UMP + Undecaprenyl-diphospho-N-acetylmuramoyl-L-alanyl-D-glutamyl-meso-2-6-diaminopimeloyl-D-alanyl-D-alanine in the cytosol_0. UDP N acetylmuramoyl L alanyl gamma D glutamyl meso 2 6 diaminopimeloyl D alanyl D alanine undecaprenyl phosphate phospho N acetylmuramoyl pentapeptide transferase (EC 2.7.8.13), encoded by fig|1736340.4.peg.1228.
- UDP-N-acetylglucosamine + Undecaprenyl-diphospho-N-acetylmuramoyl-L-alanyl-D-glutamyl-meso-2-6-diaminopimeloyl-D-alanyl-D-alanine <=> UDP + Undecaprenyl-diphospho-N-acetylmuramoyl--N-acetylglucosamine-L-ala-D-glu-meso-2-6-diaminopimeloyl-D-ala-D-ala in the cytosol_0. UDP N acetyl D glucosamine undecaprenyl diphospho N acetylmuramoyl L alanyl gamma D glutamyl meso 2 6 diaminopimeloyl D alanyl D alanine 4 beta N acetylglucosaminlytransferase (EC 2.4.1.227), encoded by fig|1736340.4.peg.1231.
- UDP-N-acetylglucosamine + MurAc(oyl-L-Ala-D-gamma-Glu-L-Lys-D-Ala-D-Ala)-diphospho- undecaprenol <=> UDP + Undecaprenyl-diphospho-N-acetylmuramoyl-(N-acetylglucosamine)-L-alanyl-gamma-D-glutamyl-L-lysyl-D-alanyl-D-alanine in the cytosol_0. UDP N acetyl D glucosamine N acetyl alpha D muramyloyl L Ala gamma D Glu L Lys D Ala D Ala diphosphoundecaprenol 4 beta N acetylglucosaminlytransferase (EC 2.4.1.227), encoded by fig|1736340.4.peg.1231.
- ATP + NH3 + Undecaprenyl-diphospho-N-acetylmuramoyl-(N-acetylglucosamine)-L-alanyl-gamma-D-glutamyl-L-lysyl-D-alanyl-D-alanine => ADP + Phosphate + H+ + Undecaprenyl-diphospho-N-acetylmuramoyl-(N-acetylglucosamine)-L-alanyl-D-isoglutaminyl-L-lysyl-D-alanyl-D-alanine in the cytosol_0. Undecaprenyl diphospho N acetylmuramoyl N acetylglucosamine L alanyl gamma D glutamyl L lysyl D alanyl D alanine ammonia ligase ADP forming (EC 6.3.5.-), encoded by fig|1736340.4.peg.1453 or fig|1736340.4.peg.1457.

Genes: fig|1736340.4.peg.1231, fig|1736340.4.peg.1228, fig|1736340.4.peg.2871, fig|1736340.4.peg.1453, fig|1736340.4.peg.1457, fig|1736340.4.peg.1283